Organism: Pseudoduganella armeniaca. Proteins placed by automatic annotation (unreviewed entries).

Sub-pathway: 2-hydroxy-3-oxobutyl phosphate from D-ribulose 5-phosphate
Step 1 of 1: 3,4-dihydroxy-2-butanone-4-phosphate synthase (EC 4.1.99.12). Genes: ribB (C9I28_10625, A0A2R4C963), ribB (C9I28_19975, A0A2R4CDE2)
  D-ribulose 5-phosphate = (2S)-2-hydroxy-3-oxobutyl phosphate + formate + H(+) [RHEA:18457]

Sub-pathway: 5-amino-6-(D-ribitylamino)uracil from GTP
Step 1 of 4: GTP cyclohydrolase II (EC 3.5.4.25). Genes: C9I28_19190 (A0A2R4CD44), ribA (C9I28_20395, A0A2R4CE41)
  GTP + 4 H2O = 2,5-diamino-6-hydroxy-4-(5-phosphoribosylamino)-pyrimidine + formate + 2 phosphate + 3 H(+) [RHEA:23704]
Step 2 of 4: diaminohydroxyphosphoribosylaminopyrimidine deaminase (EC 3.5.4.26); 5-amino-6-(5-phosphoribosylamino)uracil reductase (EC 1.1.1.193). Genes: ribD (C9I28_10555, A0A2R4CHS2), ribD (C9I28_19175, A0A2R4CI21)
  2,5-diamino-6-hydroxy-4-(5-phosphoribosylamino)-pyrimidine + H2O + H(+) = 5-amino-6-(5-phospho-D-ribosylamino)uracil + NH4(+) [RHEA:21868]
  5-amino-6-(5-phospho-D-ribitylamino)uracil + NADP(+) = 5-amino-6-(5-phospho-D-ribosylamino)uracil + NADPH + H(+) [RHEA:17845]

Sub-pathway: riboflavin from 2-hydroxy-3-oxobutyl phosphate and 5-amino-6-(D-ribitylamino)uracil
Step 1 of 2: 6,7-dimethyl-8-ribityllumazine synthase (EC 2.5.1.78). Genes: ribH (C9I28_10630, A0A2R4C994)
  (2S)-2-hydroxy-3-oxobutyl phosphate + 5-amino-6-(D-ribitylamino)uracil = 6,7-dimethyl-8-(1-D-ribityl)lumazine + phosphate + 2 H2O + H(+) [RHEA:26152]

Pathway: riboflavin biosynthesis (cofactor biosynthesis) in Pseudoduganella armeniaca.
